Phosphatidylethanolamine biosynthesis in Mesorhizobium hawassense

Class: Phospholipid metabolism. Proteins placed by automatic annotation (unreviewed entries).

Sub-pathway: phosphatidylethanolamine from CDP-diacylglycerol
Step 2 of 2: phosphatidylserine decarboxylase (EC 4.1.1.65). Genes: psd (DPM33_34790, A0A330H1N5)
  a 1,2-diacyl-sn-glycero-3-phospho-L-serine + H(+) = a 1,2-diacyl-sn-glycero-3-phosphoethanolamine + CO2 [RHEA:20828]
